Hormone signaling - Selaginella moellendorffii
KEGG pathway smo04081
Organism: Selaginella moellendorffii (Eukaryotes > Plants > other Vascular plants > Ferns)
Derived from the reference map by orthology, which does not show that the pathway is active here.
Class: Environmental Information Processing > Signaling molecules and interaction

Interactions and regulation (reference wiring, genes placed by orthology):
* Key: -> activation, -| inhibition, => induced expression, =| repressed expression, --- binding, -+- dissociation, ..> indirect effect, -/- lost interaction, ... state change.
* 3',5'-Cyclic AMP -> SELMODRAFT_110120 [PKA]/SELMODRAFT_137987 [PKA]

Genes:
* AGB1-1 (SELMODRAFT_142121): hypothetical protein [K04536]
* AGB1-2 (SELMODRAFT_440157): hypothetical protein [K04536]
* SELMODRAFT_110120: hypothetical protein [K04345; EC 2.7.11.11]
* SELMODRAFT_137987: hypothetical protein [K04345; EC 2.7.11.11]
* SELMODRAFT_108593: hypothetical protein [K14685]
* SELMODRAFT_43323: hypothetical protein [K14685]
* SELMODRAFT_63324: hypothetical protein [K14685]
* SELMODRAFT_93748: hypothetical protein [K14685]
* SELMODRAFT_174455: hypothetical protein [K07297]
* SELMODRAFT_234248: hypothetical protein [K07297]
* SELMODRAFT_65678: hypothetical protein [K07297]
* SELMODRAFT_79950: hypothetical protein [K07297]
